Regulon: HL.SW.v1.0.G044380 targets (part 1 of 5)
Species: Humulus lupulus
Database: PlantRegMap
Method: promoter scan with the factor's binding motif, no further support

Genes with the motif in their promoter (7062):
HL.SW.v1.0.G000008, HL.SW.v1.0.G000010, HL.SW.v1.0.G000013, HL.SW.v1.0.G000021, HL.SW.v1.0.G000038, HL.SW.v1.0.G000044, HL.SW.v1.0.G000062, HL.SW.v1.0.G000070, HL.SW.v1.0.G000079, HL.SW.v1.0.G000084, HL.SW.v1.0.G000088, HL.SW.v1.0.G000091, HL.SW.v1.0.G000096, HL.SW.v1.0.G000115, HL.SW.v1.0.G000120, HL.SW.v1.0.G000124, HL.SW.v1.0.G000132, HL.SW.v1.0.G000135, HL.SW.v1.0.G000143, HL.SW.v1.0.G000154, HL.SW.v1.0.G000155, HL.SW.v1.0.G000170, HL.SW.v1.0.G000177, HL.SW.v1.0.G000178, HL.SW.v1.0.G000180,
HL.SW.v1.0.G000193, HL.SW.v1.0.G000205, HL.SW.v1.0.G000206, HL.SW.v1.0.G000214, HL.SW.v1.0.G000228, HL.SW.v1.0.G000234, HL.SW.v1.0.G000235, HL.SW.v1.0.G000237, HL.SW.v1.0.G000238, HL.SW.v1.0.G000250, HL.SW.v1.0.G000258, HL.SW.v1.0.G000259, HL.SW.v1.0.G000260, HL.SW.v1.0.G000261, HL.SW.v1.0.G000263, HL.SW.v1.0.G000270, HL.SW.v1.0.G000272, HL.SW.v1.0.G000278, HL.SW.v1.0.G000283, HL.SW.v1.0.G000284, HL.SW.v1.0.G000288, HL.SW.v1.0.G000305, HL.SW.v1.0.G000312, HL.SW.v1.0.G000314, HL.SW.v1.0.G000329,
HL.SW.v1.0.G000330, HL.SW.v1.0.G000342, HL.SW.v1.0.G000346, HL.SW.v1.0.G000349, HL.SW.v1.0.G000351, HL.SW.v1.0.G000353, HL.SW.v1.0.G000359, HL.SW.v1.0.G000361, HL.SW.v1.0.G000364, HL.SW.v1.0.G000378, HL.SW.v1.0.G000393, HL.SW.v1.0.G000397, HL.SW.v1.0.G000415, HL.SW.v1.0.G000420, HL.SW.v1.0.G000422, HL.SW.v1.0.G000423, HL.SW.v1.0.G000431, HL.SW.v1.0.G000434, HL.SW.v1.0.G000442, HL.SW.v1.0.G000443, HL.SW.v1.0.G000446, HL.SW.v1.0.G000457, HL.SW.v1.0.G000461, HL.SW.v1.0.G000463, HL.SW.v1.0.G000472,
HL.SW.v1.0.G000480, HL.SW.v1.0.G000486, HL.SW.v1.0.G000495, HL.SW.v1.0.G000499, HL.SW.v1.0.G000505, HL.SW.v1.0.G000510, HL.SW.v1.0.G000522, HL.SW.v1.0.G000529, HL.SW.v1.0.G000533, HL.SW.v1.0.G000552, HL.SW.v1.0.G000553, HL.SW.v1.0.G000566, HL.SW.v1.0.G000584, HL.SW.v1.0.G000596, HL.SW.v1.0.G000599, HL.SW.v1.0.G000615, HL.SW.v1.0.G000619, HL.SW.v1.0.G000621, HL.SW.v1.0.G000624, HL.SW.v1.0.G000634, HL.SW.v1.0.G000643, HL.SW.v1.0.G000652, HL.SW.v1.0.G000661, HL.SW.v1.0.G000664, HL.SW.v1.0.G000667,
HL.SW.v1.0.G000675, HL.SW.v1.0.G000679, HL.SW.v1.0.G000680, HL.SW.v1.0.G000681, HL.SW.v1.0.G000685, HL.SW.v1.0.G000691, HL.SW.v1.0.G000696, HL.SW.v1.0.G000698, HL.SW.v1.0.G000707, HL.SW.v1.0.G000709, HL.SW.v1.0.G000710, HL.SW.v1.0.G000715, HL.SW.v1.0.G000720, HL.SW.v1.0.G000726, HL.SW.v1.0.G000739, HL.SW.v1.0.G000740, HL.SW.v1.0.G000748, HL.SW.v1.0.G000750, HL.SW.v1.0.G000751, HL.SW.v1.0.G000752, HL.SW.v1.0.G000767, HL.SW.v1.0.G000770, HL.SW.v1.0.G000782, HL.SW.v1.0.G000784, HL.SW.v1.0.G000787,
HL.SW.v1.0.G000792, HL.SW.v1.0.G000795, HL.SW.v1.0.G000796, HL.SW.v1.0.G000802, HL.SW.v1.0.G000803, HL.SW.v1.0.G000804, HL.SW.v1.0.G000812, HL.SW.v1.0.G000814, HL.SW.v1.0.G000816, HL.SW.v1.0.G000822, HL.SW.v1.0.G000827, HL.SW.v1.0.G000828, HL.SW.v1.0.G000860, HL.SW.v1.0.G000862, HL.SW.v1.0.G000863, HL.SW.v1.0.G000871, HL.SW.v1.0.G000877, HL.SW.v1.0.G000890, HL.SW.v1.0.G000908, HL.SW.v1.0.G000937, HL.SW.v1.0.G000943, HL.SW.v1.0.G000945, HL.SW.v1.0.G000947, HL.SW.v1.0.G000949, HL.SW.v1.0.G000959,
HL.SW.v1.0.G000960, HL.SW.v1.0.G000962, HL.SW.v1.0.G000969, HL.SW.v1.0.G000980, HL.SW.v1.0.G000994, HL.SW.v1.0.G000995, HL.SW.v1.0.G001011, HL.SW.v1.0.G001025, HL.SW.v1.0.G001028, HL.SW.v1.0.G001035, HL.SW.v1.0.G001039, HL.SW.v1.0.G001042, HL.SW.v1.0.G001067, HL.SW.v1.0.G001077, HL.SW.v1.0.G001086, HL.SW.v1.0.G001091, HL.SW.v1.0.G001092, HL.SW.v1.0.G001098, HL.SW.v1.0.G001099, HL.SW.v1.0.G001107, HL.SW.v1.0.G001111, HL.SW.v1.0.G001119, HL.SW.v1.0.G001120, HL.SW.v1.0.G001144, HL.SW.v1.0.G001155,
HL.SW.v1.0.G001177, HL.SW.v1.0.G001180, HL.SW.v1.0.G001192, HL.SW.v1.0.G001204, HL.SW.v1.0.G001205, HL.SW.v1.0.G001206, HL.SW.v1.0.G001208, HL.SW.v1.0.G001224, HL.SW.v1.0.G001228, HL.SW.v1.0.G001247, HL.SW.v1.0.G001249, HL.SW.v1.0.G001272, HL.SW.v1.0.G001277, HL.SW.v1.0.G001286, HL.SW.v1.0.G001288, HL.SW.v1.0.G001292, HL.SW.v1.0.G001300, HL.SW.v1.0.G001321, HL.SW.v1.0.G001339, HL.SW.v1.0.G001343, HL.SW.v1.0.G001344, HL.SW.v1.0.G001346, HL.SW.v1.0.G001365, HL.SW.v1.0.G001383, HL.SW.v1.0.G001386,
HL.SW.v1.0.G001387, HL.SW.v1.0.G001392, HL.SW.v1.0.G001396, HL.SW.v1.0.G001406, HL.SW.v1.0.G001435, HL.SW.v1.0.G001444, HL.SW.v1.0.G001448, HL.SW.v1.0.G001454, HL.SW.v1.0.G001468, HL.SW.v1.0.G001474, HL.SW.v1.0.G001478, HL.SW.v1.0.G001506, HL.SW.v1.0.G001516, HL.SW.v1.0.G001517, HL.SW.v1.0.G001518, HL.SW.v1.0.G001525, HL.SW.v1.0.G001530, HL.SW.v1.0.G001535, HL.SW.v1.0.G001536, HL.SW.v1.0.G001539, HL.SW.v1.0.G001543, HL.SW.v1.0.G001546, HL.SW.v1.0.G001572, HL.SW.v1.0.G001574, HL.SW.v1.0.G001596,
HL.SW.v1.0.G001600, HL.SW.v1.0.G001614, HL.SW.v1.0.G001624, HL.SW.v1.0.G001629, HL.SW.v1.0.G001630, HL.SW.v1.0.G001631, HL.SW.v1.0.G001632, HL.SW.v1.0.G001633, HL.SW.v1.0.G001645, HL.SW.v1.0.G001653, HL.SW.v1.0.G001657, HL.SW.v1.0.G001662, HL.SW.v1.0.G001663, HL.SW.v1.0.G001668, HL.SW.v1.0.G001672, HL.SW.v1.0.G001708, HL.SW.v1.0.G001711, HL.SW.v1.0.G001716, HL.SW.v1.0.G001728, HL.SW.v1.0.G001746, HL.SW.v1.0.G001751, HL.SW.v1.0.G001766, HL.SW.v1.0.G001768, HL.SW.v1.0.G001782, HL.SW.v1.0.G001783,
HL.SW.v1.0.G001795, HL.SW.v1.0.G001797, HL.SW.v1.0.G001802, HL.SW.v1.0.G001820, HL.SW.v1.0.G001824, HL.SW.v1.0.G001828, HL.SW.v1.0.G001831, HL.SW.v1.0.G001839, HL.SW.v1.0.G001846, HL.SW.v1.0.G001847, HL.SW.v1.0.G001856, HL.SW.v1.0.G001858, HL.SW.v1.0.G001864, HL.SW.v1.0.G001868, HL.SW.v1.0.G001870, HL.SW.v1.0.G001879, HL.SW.v1.0.G001886, HL.SW.v1.0.G001887, HL.SW.v1.0.G001888, HL.SW.v1.0.G001890, HL.SW.v1.0.G001901, HL.SW.v1.0.G001905, HL.SW.v1.0.G001907, HL.SW.v1.0.G001909, HL.SW.v1.0.G001913,
HL.SW.v1.0.G001919, HL.SW.v1.0.G001925, HL.SW.v1.0.G001930, HL.SW.v1.0.G001934, HL.SW.v1.0.G001944, HL.SW.v1.0.G001953, HL.SW.v1.0.G001954, HL.SW.v1.0.G001958, HL.SW.v1.0.G001966, HL.SW.v1.0.G001967, HL.SW.v1.0.G001969, HL.SW.v1.0.G001971, HL.SW.v1.0.G001972, HL.SW.v1.0.G001973, HL.SW.v1.0.G001974, HL.SW.v1.0.G001975, HL.SW.v1.0.G001976, HL.SW.v1.0.G001977, HL.SW.v1.0.G001978, HL.SW.v1.0.G001989, HL.SW.v1.0.G001991, HL.SW.v1.0.G002004, HL.SW.v1.0.G002007, HL.SW.v1.0.G002010, HL.SW.v1.0.G002027,
HL.SW.v1.0.G002032, HL.SW.v1.0.G002042, HL.SW.v1.0.G002050, HL.SW.v1.0.G002052, HL.SW.v1.0.G002062, HL.SW.v1.0.G002063, HL.SW.v1.0.G002064, HL.SW.v1.0.G002066, HL.SW.v1.0.G002073, HL.SW.v1.0.G002082, HL.SW.v1.0.G002084, HL.SW.v1.0.G002088, HL.SW.v1.0.G002095, HL.SW.v1.0.G002097, HL.SW.v1.0.G002099, HL.SW.v1.0.G002104, HL.SW.v1.0.G002114, HL.SW.v1.0.G002118, HL.SW.v1.0.G002120, HL.SW.v1.0.G002126, HL.SW.v1.0.G002127, HL.SW.v1.0.G002132, HL.SW.v1.0.G002147, HL.SW.v1.0.G002148, HL.SW.v1.0.G002152,
HL.SW.v1.0.G002163, HL.SW.v1.0.G002176, HL.SW.v1.0.G002196, HL.SW.v1.0.G002197, HL.SW.v1.0.G002208, HL.SW.v1.0.G002209, HL.SW.v1.0.G002215, HL.SW.v1.0.G002216, HL.SW.v1.0.G002218, HL.SW.v1.0.G002221, HL.SW.v1.0.G002225, HL.SW.v1.0.G002231, HL.SW.v1.0.G002232, HL.SW.v1.0.G002241, HL.SW.v1.0.G002245, HL.SW.v1.0.G002246, HL.SW.v1.0.G002247, HL.SW.v1.0.G002248, HL.SW.v1.0.G002249, HL.SW.v1.0.G002257, HL.SW.v1.0.G002264, HL.SW.v1.0.G002270, HL.SW.v1.0.G002289, HL.SW.v1.0.G002301, HL.SW.v1.0.G002316,
HL.SW.v1.0.G002337, HL.SW.v1.0.G002341, HL.SW.v1.0.G002369, HL.SW.v1.0.G002371, HL.SW.v1.0.G002377, HL.SW.v1.0.G002378, HL.SW.v1.0.G002403, HL.SW.v1.0.G002407, HL.SW.v1.0.G002415, HL.SW.v1.0.G002416, HL.SW.v1.0.G002417, HL.SW.v1.0.G002424, HL.SW.v1.0.G002439, HL.SW.v1.0.G002446, HL.SW.v1.0.G002456, HL.SW.v1.0.G002469, HL.SW.v1.0.G002480, HL.SW.v1.0.G002483, HL.SW.v1.0.G002484, HL.SW.v1.0.G002485, HL.SW.v1.0.G002492, HL.SW.v1.0.G002493, HL.SW.v1.0.G002497, HL.SW.v1.0.G002508, HL.SW.v1.0.G002522,
HL.SW.v1.0.G002533, HL.SW.v1.0.G002536, HL.SW.v1.0.G002539, HL.SW.v1.0.G002540, HL.SW.v1.0.G002545, HL.SW.v1.0.G002552, HL.SW.v1.0.G002556, HL.SW.v1.0.G002576, HL.SW.v1.0.G002586, HL.SW.v1.0.G002606, HL.SW.v1.0.G002608, HL.SW.v1.0.G002609, HL.SW.v1.0.G002610, HL.SW.v1.0.G002631, HL.SW.v1.0.G002635, HL.SW.v1.0.G002646, HL.SW.v1.0.G002647, HL.SW.v1.0.G002663, HL.SW.v1.0.G002673, HL.SW.v1.0.G002680, HL.SW.v1.0.G002688, HL.SW.v1.0.G002698, HL.SW.v1.0.G002710, HL.SW.v1.0.G002716, HL.SW.v1.0.G002720,
HL.SW.v1.0.G002728, HL.SW.v1.0.G002739, HL.SW.v1.0.G002744, HL.SW.v1.0.G002754, HL.SW.v1.0.G002759, HL.SW.v1.0.G002760, HL.SW.v1.0.G002774, HL.SW.v1.0.G002775, HL.SW.v1.0.G002778, HL.SW.v1.0.G002781, HL.SW.v1.0.G002789, HL.SW.v1.0.G002790, HL.SW.v1.0.G002793, HL.SW.v1.0.G002794, HL.SW.v1.0.G002804, HL.SW.v1.0.G002805, HL.SW.v1.0.G002808, HL.SW.v1.0.G002822, HL.SW.v1.0.G002823, HL.SW.v1.0.G002824, HL.SW.v1.0.G002826, HL.SW.v1.0.G002829, HL.SW.v1.0.G002836, HL.SW.v1.0.G002840, HL.SW.v1.0.G002841,
HL.SW.v1.0.G002854, HL.SW.v1.0.G002861, HL.SW.v1.0.G002863, HL.SW.v1.0.G002884, HL.SW.v1.0.G002885, HL.SW.v1.0.G002892, HL.SW.v1.0.G002897, HL.SW.v1.0.G002899, HL.SW.v1.0.G002901, HL.SW.v1.0.G002904, HL.SW.v1.0.G002914, HL.SW.v1.0.G002926, HL.SW.v1.0.G002939, HL.SW.v1.0.G002968, HL.SW.v1.0.G002976, HL.SW.v1.0.G002991, HL.SW.v1.0.G003004, HL.SW.v1.0.G003013, HL.SW.v1.0.G003026, HL.SW.v1.0.G003035, HL.SW.v1.0.G003055, HL.SW.v1.0.G003056, HL.SW.v1.0.G003057, HL.SW.v1.0.G003058, HL.SW.v1.0.G003060,
HL.SW.v1.0.G003062, HL.SW.v1.0.G003070, HL.SW.v1.0.G003098, HL.SW.v1.0.G003106, HL.SW.v1.0.G003107, HL.SW.v1.0.G003116, HL.SW.v1.0.G003117, HL.SW.v1.0.G003118, HL.SW.v1.0.G003121, HL.SW.v1.0.G003130, HL.SW.v1.0.G003135, HL.SW.v1.0.G003144, HL.SW.v1.0.G003156, HL.SW.v1.0.G003176, HL.SW.v1.0.G003177, HL.SW.v1.0.G003188, HL.SW.v1.0.G003189, HL.SW.v1.0.G003191, HL.SW.v1.0.G003198, HL.SW.v1.0.G003236, HL.SW.v1.0.G003237, HL.SW.v1.0.G003254, HL.SW.v1.0.G003257, HL.SW.v1.0.G003273, HL.SW.v1.0.G003277,
HL.SW.v1.0.G003287, HL.SW.v1.0.G003290, HL.SW.v1.0.G003303, HL.SW.v1.0.G003326, HL.SW.v1.0.G003329, HL.SW.v1.0.G003333, HL.SW.v1.0.G003337, HL.SW.v1.0.G003363, HL.SW.v1.0.G003369, HL.SW.v1.0.G003371, HL.SW.v1.0.G003374, HL.SW.v1.0.G003380, HL.SW.v1.0.G003381, HL.SW.v1.0.G003386, HL.SW.v1.0.G003387, HL.SW.v1.0.G003394, HL.SW.v1.0.G003396, HL.SW.v1.0.G003397, HL.SW.v1.0.G003402, HL.SW.v1.0.G003403, HL.SW.v1.0.G003407, HL.SW.v1.0.G003408, HL.SW.v1.0.G003412, HL.SW.v1.0.G003413, HL.SW.v1.0.G003425,
HL.SW.v1.0.G003430, HL.SW.v1.0.G003432, HL.SW.v1.0.G003433, HL.SW.v1.0.G003441, HL.SW.v1.0.G003452, HL.SW.v1.0.G003468, HL.SW.v1.0.G003471, HL.SW.v1.0.G003473, HL.SW.v1.0.G003487, HL.SW.v1.0.G003498, HL.SW.v1.0.G003501, HL.SW.v1.0.G003504, HL.SW.v1.0.G003506, HL.SW.v1.0.G003533, HL.SW.v1.0.G003544, HL.SW.v1.0.G003545, HL.SW.v1.0.G003552, HL.SW.v1.0.G003564, HL.SW.v1.0.G003579, HL.SW.v1.0.G003582, HL.SW.v1.0.G003584, HL.SW.v1.0.G003590, HL.SW.v1.0.G003592, HL.SW.v1.0.G003612, HL.SW.v1.0.G003631,
HL.SW.v1.0.G003636, HL.SW.v1.0.G003641, HL.SW.v1.0.G003642, HL.SW.v1.0.G003643, HL.SW.v1.0.G003647, HL.SW.v1.0.G003651, HL.SW.v1.0.G003662, HL.SW.v1.0.G003668, HL.SW.v1.0.G003669, HL.SW.v1.0.G003688, HL.SW.v1.0.G003691, HL.SW.v1.0.G003695, HL.SW.v1.0.G003697, HL.SW.v1.0.G003700, HL.SW.v1.0.G003708, HL.SW.v1.0.G003711, HL.SW.v1.0.G003713, HL.SW.v1.0.G003714, HL.SW.v1.0.G003715, HL.SW.v1.0.G003717, HL.SW.v1.0.G003718, HL.SW.v1.0.G003719, HL.SW.v1.0.G003720, HL.SW.v1.0.G003723, HL.SW.v1.0.G003724,
HL.SW.v1.0.G003727, HL.SW.v1.0.G003728, HL.SW.v1.0.G003743, HL.SW.v1.0.G003751, HL.SW.v1.0.G003754, HL.SW.v1.0.G003756, HL.SW.v1.0.G003759, HL.SW.v1.0.G003765, HL.SW.v1.0.G003767, HL.SW.v1.0.G003769, HL.SW.v1.0.G003778, HL.SW.v1.0.G003780, HL.SW.v1.0.G003783, HL.SW.v1.0.G003795, HL.SW.v1.0.G003797, HL.SW.v1.0.G003798, HL.SW.v1.0.G003807, HL.SW.v1.0.G003812, HL.SW.v1.0.G003815, HL.SW.v1.0.G003818, HL.SW.v1.0.G003821, HL.SW.v1.0.G003822, HL.SW.v1.0.G003826, HL.SW.v1.0.G003827, HL.SW.v1.0.G003828,
HL.SW.v1.0.G003840, HL.SW.v1.0.G003841, HL.SW.v1.0.G003843, HL.SW.v1.0.G003852, HL.SW.v1.0.G003853, HL.SW.v1.0.G003858, HL.SW.v1.0.G003863, HL.SW.v1.0.G003869, HL.SW.v1.0.G003872, HL.SW.v1.0.G003880, HL.SW.v1.0.G003885, HL.SW.v1.0.G003890, HL.SW.v1.0.G003897, HL.SW.v1.0.G003909, HL.SW.v1.0.G003916, HL.SW.v1.0.G003917, HL.SW.v1.0.G003918, HL.SW.v1.0.G003919, HL.SW.v1.0.G003922, HL.SW.v1.0.G003923, HL.SW.v1.0.G003927, HL.SW.v1.0.G003940, HL.SW.v1.0.G003973, HL.SW.v1.0.G003986, HL.SW.v1.0.G003988,
HL.SW.v1.0.G003994, HL.SW.v1.0.G003995, HL.SW.v1.0.G003999, HL.SW.v1.0.G004001, HL.SW.v1.0.G004009, HL.SW.v1.0.G004012, HL.SW.v1.0.G004014, HL.SW.v1.0.G004015, HL.SW.v1.0.G004023, HL.SW.v1.0.G004026, HL.SW.v1.0.G004029, HL.SW.v1.0.G004036, HL.SW.v1.0.G004038, HL.SW.v1.0.G004043, HL.SW.v1.0.G004046, HL.SW.v1.0.G004061, HL.SW.v1.0.G004063, HL.SW.v1.0.G004068, HL.SW.v1.0.G004069, HL.SW.v1.0.G004071, HL.SW.v1.0.G004085, HL.SW.v1.0.G004093, HL.SW.v1.0.G004098, HL.SW.v1.0.G004101, HL.SW.v1.0.G004108,
HL.SW.v1.0.G004110, HL.SW.v1.0.G004115, HL.SW.v1.0.G004120, HL.SW.v1.0.G004122, HL.SW.v1.0.G004123, HL.SW.v1.0.G004125, HL.SW.v1.0.G004133, HL.SW.v1.0.G004135, HL.SW.v1.0.G004137, HL.SW.v1.0.G004141, HL.SW.v1.0.G004144, HL.SW.v1.0.G004170, HL.SW.v1.0.G004181, HL.SW.v1.0.G004185, HL.SW.v1.0.G004186, HL.SW.v1.0.G004188, HL.SW.v1.0.G004208, HL.SW.v1.0.G004214, HL.SW.v1.0.G004215, HL.SW.v1.0.G004217, HL.SW.v1.0.G004219, HL.SW.v1.0.G004236, HL.SW.v1.0.G004242, HL.SW.v1.0.G004252, HL.SW.v1.0.G004257,
HL.SW.v1.0.G004260, HL.SW.v1.0.G004263, HL.SW.v1.0.G004287, HL.SW.v1.0.G004289, HL.SW.v1.0.G004307, HL.SW.v1.0.G004322, HL.SW.v1.0.G004326, HL.SW.v1.0.G004338, HL.SW.v1.0.G004341, HL.SW.v1.0.G004348, HL.SW.v1.0.G004350, HL.SW.v1.0.G004352, HL.SW.v1.0.G004359, HL.SW.v1.0.G004363, HL.SW.v1.0.G004381, HL.SW.v1.0.G004394, HL.SW.v1.0.G004407, HL.SW.v1.0.G004421, HL.SW.v1.0.G004428, HL.SW.v1.0.G004434, HL.SW.v1.0.G004442, HL.SW.v1.0.G004447, HL.SW.v1.0.G004450, HL.SW.v1.0.G004452, HL.SW.v1.0.G004457,
HL.SW.v1.0.G004480, HL.SW.v1.0.G004486, HL.SW.v1.0.G004492, HL.SW.v1.0.G004493, HL.SW.v1.0.G004497, HL.SW.v1.0.G004510, HL.SW.v1.0.G004512, HL.SW.v1.0.G004515, HL.SW.v1.0.G004541, HL.SW.v1.0.G004544, HL.SW.v1.0.G004558, HL.SW.v1.0.G004559, HL.SW.v1.0.G004564, HL.SW.v1.0.G004583, HL.SW.v1.0.G004585, HL.SW.v1.0.G004593, HL.SW.v1.0.G004596, HL.SW.v1.0.G004598, HL.SW.v1.0.G004605, HL.SW.v1.0.G004612, HL.SW.v1.0.G004620, HL.SW.v1.0.G004621, HL.SW.v1.0.G004627, HL.SW.v1.0.G004630, HL.SW.v1.0.G004644,
HL.SW.v1.0.G004651, HL.SW.v1.0.G004654, HL.SW.v1.0.G004675, HL.SW.v1.0.G004681, HL.SW.v1.0.G004706, HL.SW.v1.0.G004707, HL.SW.v1.0.G004718, HL.SW.v1.0.G004719, HL.SW.v1.0.G004720, HL.SW.v1.0.G004736, HL.SW.v1.0.G004740, HL.SW.v1.0.G004741, HL.SW.v1.0.G004743, HL.SW.v1.0.G004744, HL.SW.v1.0.G004749, HL.SW.v1.0.G004750, HL.SW.v1.0.G004757, HL.SW.v1.0.G004761, HL.SW.v1.0.G004763, HL.SW.v1.0.G004771, HL.SW.v1.0.G004780, HL.SW.v1.0.G004781, HL.SW.v1.0.G004782, HL.SW.v1.0.G004793, HL.SW.v1.0.G004804,
HL.SW.v1.0.G004811, HL.SW.v1.0.G004816, HL.SW.v1.0.G004826, HL.SW.v1.0.G004851, HL.SW.v1.0.G004857, HL.SW.v1.0.G004858, HL.SW.v1.0.G004860, HL.SW.v1.0.G004872, HL.SW.v1.0.G004876, HL.SW.v1.0.G004883, HL.SW.v1.0.G004885, HL.SW.v1.0.G004890, HL.SW.v1.0.G004896, HL.SW.v1.0.G004900, HL.SW.v1.0.G004917, HL.SW.v1.0.G004930, HL.SW.v1.0.G004932, HL.SW.v1.0.G004936, HL.SW.v1.0.G004940, HL.SW.v1.0.G004946, HL.SW.v1.0.G004952, HL.SW.v1.0.G004955, HL.SW.v1.0.G004957, HL.SW.v1.0.G004969, HL.SW.v1.0.G004980,
HL.SW.v1.0.G004987, HL.SW.v1.0.G004989, HL.SW.v1.0.G005001, HL.SW.v1.0.G005005, HL.SW.v1.0.G005008, HL.SW.v1.0.G005010, HL.SW.v1.0.G005017, HL.SW.v1.0.G005023, HL.SW.v1.0.G005024, HL.SW.v1.0.G005039, HL.SW.v1.0.G005054, HL.SW.v1.0.G005058, HL.SW.v1.0.G005075, HL.SW.v1.0.G005087, HL.SW.v1.0.G005089, HL.SW.v1.0.G005098, HL.SW.v1.0.G005111, HL.SW.v1.0.G005129, HL.SW.v1.0.G005137, HL.SW.v1.0.G005139, HL.SW.v1.0.G005140, HL.SW.v1.0.G005157, HL.SW.v1.0.G005163, HL.SW.v1.0.G005164, HL.SW.v1.0.G005170,
HL.SW.v1.0.G005183, HL.SW.v1.0.G005185, HL.SW.v1.0.G005188, HL.SW.v1.0.G005197, HL.SW.v1.0.G005203, HL.SW.v1.0.G005207, HL.SW.v1.0.G005214, HL.SW.v1.0.G005228, HL.SW.v1.0.G005230, HL.SW.v1.0.G005231, HL.SW.v1.0.G005241, HL.SW.v1.0.G005242, HL.SW.v1.0.G005253, HL.SW.v1.0.G005268, HL.SW.v1.0.G005278, HL.SW.v1.0.G005279, HL.SW.v1.0.G005280, HL.SW.v1.0.G005295, HL.SW.v1.0.G005326, HL.SW.v1.0.G005330, HL.SW.v1.0.G005337, HL.SW.v1.0.G005344, HL.SW.v1.0.G005364, HL.SW.v1.0.G005402, HL.SW.v1.0.G005407,
HL.SW.v1.0.G005422, HL.SW.v1.0.G005444, HL.SW.v1.0.G005460, HL.SW.v1.0.G005463, HL.SW.v1.0.G005473, HL.SW.v1.0.G005476, HL.SW.v1.0.G005479, HL.SW.v1.0.G005480, HL.SW.v1.0.G005484, HL.SW.v1.0.G005498, HL.SW.v1.0.G005504, HL.SW.v1.0.G005509, HL.SW.v1.0.G005510, HL.SW.v1.0.G005511, HL.SW.v1.0.G005512, HL.SW.v1.0.G005524, HL.SW.v1.0.G005533, HL.SW.v1.0.G005545, HL.SW.v1.0.G005546, HL.SW.v1.0.G005559, HL.SW.v1.0.G005589, HL.SW.v1.0.G005593, HL.SW.v1.0.G005594, HL.SW.v1.0.G005610, HL.SW.v1.0.G005611,
HL.SW.v1.0.G005619, HL.SW.v1.0.G005620, HL.SW.v1.0.G005621, HL.SW.v1.0.G005627, HL.SW.v1.0.G005638, HL.SW.v1.0.G005642, HL.SW.v1.0.G005657, HL.SW.v1.0.G005669, HL.SW.v1.0.G005672, HL.SW.v1.0.G005679, HL.SW.v1.0.G005681, HL.SW.v1.0.G005683, HL.SW.v1.0.G005684, HL.SW.v1.0.G005696, HL.SW.v1.0.G005706, HL.SW.v1.0.G005713, HL.SW.v1.0.G005714, HL.SW.v1.0.G005717, HL.SW.v1.0.G005718, HL.SW.v1.0.G005719, HL.SW.v1.0.G005723, HL.SW.v1.0.G005726, HL.SW.v1.0.G005735, HL.SW.v1.0.G005736, HL.SW.v1.0.G005737,
HL.SW.v1.0.G005740, HL.SW.v1.0.G005744, HL.SW.v1.0.G005748, HL.SW.v1.0.G005749, HL.SW.v1.0.G005750, HL.SW.v1.0.G005758, HL.SW.v1.0.G005759, HL.SW.v1.0.G005775, HL.SW.v1.0.G005785, HL.SW.v1.0.G005787, HL.SW.v1.0.G005788, HL.SW.v1.0.G005790, HL.SW.v1.0.G005800, HL.SW.v1.0.G005802, HL.SW.v1.0.G005803, HL.SW.v1.0.G005809, HL.SW.v1.0.G005822, HL.SW.v1.0.G005824, HL.SW.v1.0.G005825, HL.SW.v1.0.G005827, HL.SW.v1.0.G005830, HL.SW.v1.0.G005837, HL.SW.v1.0.G005846, HL.SW.v1.0.G005851, HL.SW.v1.0.G005865,
HL.SW.v1.0.G005866, HL.SW.v1.0.G005868, HL.SW.v1.0.G005872, HL.SW.v1.0.G005877, HL.SW.v1.0.G005878, HL.SW.v1.0.G005886, HL.SW.v1.0.G005893, HL.SW.v1.0.G005894, HL.SW.v1.0.G005899, HL.SW.v1.0.G005901, HL.SW.v1.0.G005904, HL.SW.v1.0.G005908, HL.SW.v1.0.G005920, HL.SW.v1.0.G005926, HL.SW.v1.0.G005931, HL.SW.v1.0.G005939, HL.SW.v1.0.G005941, HL.SW.v1.0.G005949, HL.SW.v1.0.G005950, HL.SW.v1.0.G005966, HL.SW.v1.0.G005974, HL.SW.v1.0.G005980, HL.SW.v1.0.G005990, HL.SW.v1.0.G005995, HL.SW.v1.0.G005997,
HL.SW.v1.0.G006009, HL.SW.v1.0.G006011, HL.SW.v1.0.G006031, HL.SW.v1.0.G006032, HL.SW.v1.0.G006067, HL.SW.v1.0.G006069, HL.SW.v1.0.G006073, HL.SW.v1.0.G006077, HL.SW.v1.0.G006080, HL.SW.v1.0.G006089, HL.SW.v1.0.G006093, HL.SW.v1.0.G006095, HL.SW.v1.0.G006105, HL.SW.v1.0.G006118, HL.SW.v1.0.G006127, HL.SW.v1.0.G006129, HL.SW.v1.0.G006130, HL.SW.v1.0.G006133, HL.SW.v1.0.G006134, HL.SW.v1.0.G006143, HL.SW.v1.0.G006149, HL.SW.v1.0.G006151, HL.SW.v1.0.G006152, HL.SW.v1.0.G006165, HL.SW.v1.0.G006166,
HL.SW.v1.0.G006167, HL.SW.v1.0.G006176, HL.SW.v1.0.G006177, HL.SW.v1.0.G006184, HL.SW.v1.0.G006188, HL.SW.v1.0.G006189, HL.SW.v1.0.G006194, HL.SW.v1.0.G006208, HL.SW.v1.0.G006215, HL.SW.v1.0.G006226, HL.SW.v1.0.G006250, HL.SW.v1.0.G006258, HL.SW.v1.0.G006259, HL.SW.v1.0.G006266, HL.SW.v1.0.G006268, HL.SW.v1.0.G006270, HL.SW.v1.0.G006287, HL.SW.v1.0.G006289, HL.SW.v1.0.G006300, HL.SW.v1.0.G006306, HL.SW.v1.0.G006308, HL.SW.v1.0.G006314, HL.SW.v1.0.G006322, HL.SW.v1.0.G006333, HL.SW.v1.0.G006335,
HL.SW.v1.0.G006360, HL.SW.v1.0.G006361, HL.SW.v1.0.G006375, HL.SW.v1.0.G006387, HL.SW.v1.0.G006401, HL.SW.v1.0.G006406, HL.SW.v1.0.G006408, HL.SW.v1.0.G006414, HL.SW.v1.0.G006421, HL.SW.v1.0.G006425, HL.SW.v1.0.G006437, HL.SW.v1.0.G006439, HL.SW.v1.0.G006453, HL.SW.v1.0.G006458, HL.SW.v1.0.G006467, HL.SW.v1.0.G006488, HL.SW.v1.0.G006493, HL.SW.v1.0.G006516, HL.SW.v1.0.G006525, HL.SW.v1.0.G006527, HL.SW.v1.0.G006533, HL.SW.v1.0.G006537, HL.SW.v1.0.G006541, HL.SW.v1.0.G006550, HL.SW.v1.0.G006555,
HL.SW.v1.0.G006558, HL.SW.v1.0.G006577, HL.SW.v1.0.G006590, HL.SW.v1.0.G006593, HL.SW.v1.0.G006605, HL.SW.v1.0.G006610, HL.SW.v1.0.G006615, HL.SW.v1.0.G006625, HL.SW.v1.0.G006626, HL.SW.v1.0.G006631, HL.SW.v1.0.G006640, HL.SW.v1.0.G006649, HL.SW.v1.0.G006650, HL.SW.v1.0.G006656, HL.SW.v1.0.G006659, HL.SW.v1.0.G006661, HL.SW.v1.0.G006662, HL.SW.v1.0.G006671, HL.SW.v1.0.G006676, HL.SW.v1.0.G006682, HL.SW.v1.0.G006684, HL.SW.v1.0.G006687, HL.SW.v1.0.G006689, HL.SW.v1.0.G006705, HL.SW.v1.0.G006710,
HL.SW.v1.0.G006718, HL.SW.v1.0.G006722, HL.SW.v1.0.G006725, HL.SW.v1.0.G006743, HL.SW.v1.0.G006746, HL.SW.v1.0.G006757, HL.SW.v1.0.G006764, HL.SW.v1.0.G006766, HL.SW.v1.0.G006768, HL.SW.v1.0.G006786, HL.SW.v1.0.G006787, HL.SW.v1.0.G006793, HL.SW.v1.0.G006795, HL.SW.v1.0.G006798, HL.SW.v1.0.G006799, HL.SW.v1.0.G006803, HL.SW.v1.0.G006807, HL.SW.v1.0.G006810, HL.SW.v1.0.G006817, HL.SW.v1.0.G006830, HL.SW.v1.0.G006839, HL.SW.v1.0.G006841, HL.SW.v1.0.G006849, HL.SW.v1.0.G006858, HL.SW.v1.0.G006860,
HL.SW.v1.0.G006875, HL.SW.v1.0.G006884, HL.SW.v1.0.G006885, HL.SW.v1.0.G006888, HL.SW.v1.0.G006889, HL.SW.v1.0.G006891, HL.SW.v1.0.G006897, HL.SW.v1.0.G006901, HL.SW.v1.0.G006905, HL.SW.v1.0.G006909, HL.SW.v1.0.G006917, HL.SW.v1.0.G006938, HL.SW.v1.0.G006950, HL.SW.v1.0.G006953, HL.SW.v1.0.G006965, HL.SW.v1.0.G006971, HL.SW.v1.0.G006976, HL.SW.v1.0.G006982, HL.SW.v1.0.G006988, HL.SW.v1.0.G006992, HL.SW.v1.0.G006993, HL.SW.v1.0.G006995, HL.SW.v1.0.G007001, HL.SW.v1.0.G007002, HL.SW.v1.0.G007005,
HL.SW.v1.0.G007014, HL.SW.v1.0.G007018, HL.SW.v1.0.G007024, HL.SW.v1.0.G007030, HL.SW.v1.0.G007031, HL.SW.v1.0.G007032, HL.SW.v1.0.G007033, HL.SW.v1.0.G007034, HL.SW.v1.0.G007037, HL.SW.v1.0.G007042, HL.SW.v1.0.G007047, HL.SW.v1.0.G007066, HL.SW.v1.0.G007071, HL.SW.v1.0.G007073, HL.SW.v1.0.G007084, HL.SW.v1.0.G007090, HL.SW.v1.0.G007109, HL.SW.v1.0.G007113, HL.SW.v1.0.G007115, HL.SW.v1.0.G007118, HL.SW.v1.0.G007128, HL.SW.v1.0.G007130, HL.SW.v1.0.G007140, HL.SW.v1.0.G007151, HL.SW.v1.0.G007173,
HL.SW.v1.0.G007198, HL.SW.v1.0.G007220, HL.SW.v1.0.G007221, HL.SW.v1.0.G007223, HL.SW.v1.0.G007227, HL.SW.v1.0.G007241, HL.SW.v1.0.G007253, HL.SW.v1.0.G007254, HL.SW.v1.0.G007255, HL.SW.v1.0.G007258, HL.SW.v1.0.G007261, HL.SW.v1.0.G007268, HL.SW.v1.0.G007273, HL.SW.v1.0.G007276, HL.SW.v1.0.G007284, HL.SW.v1.0.G007288, HL.SW.v1.0.G007291, HL.SW.v1.0.G007296, HL.SW.v1.0.G007306, HL.SW.v1.0.G007307, HL.SW.v1.0.G007310, HL.SW.v1.0.G007312, HL.SW.v1.0.G007313, HL.SW.v1.0.G007317, HL.SW.v1.0.G007342,
HL.SW.v1.0.G007343, HL.SW.v1.0.G007357, HL.SW.v1.0.G007362, HL.SW.v1.0.G007373, HL.SW.v1.0.G007377, HL.SW.v1.0.G007394, HL.SW.v1.0.G007397, HL.SW.v1.0.G007400, HL.SW.v1.0.G007403, HL.SW.v1.0.G007411, HL.SW.v1.0.G007412, HL.SW.v1.0.G007435, HL.SW.v1.0.G007448, HL.SW.v1.0.G007449, HL.SW.v1.0.G007453, HL.SW.v1.0.G007464, HL.SW.v1.0.G007473, HL.SW.v1.0.G007476, HL.SW.v1.0.G007492, HL.SW.v1.0.G007493, HL.SW.v1.0.G007500, HL.SW.v1.0.G007524, HL.SW.v1.0.G007534, HL.SW.v1.0.G007540, HL.SW.v1.0.G007542,
HL.SW.v1.0.G007545, HL.SW.v1.0.G007548, HL.SW.v1.0.G007552, HL.SW.v1.0.G007561, HL.SW.v1.0.G007570, HL.SW.v1.0.G007571, HL.SW.v1.0.G007576, HL.SW.v1.0.G007577, HL.SW.v1.0.G007584, HL.SW.v1.0.G007591, HL.SW.v1.0.G007594, HL.SW.v1.0.G007601, HL.SW.v1.0.G007607, HL.SW.v1.0.G007610, HL.SW.v1.0.G007612, HL.SW.v1.0.G007614, HL.SW.v1.0.G007621, HL.SW.v1.0.G007633, HL.SW.v1.0.G007634, HL.SW.v1.0.G007637, HL.SW.v1.0.G007648, HL.SW.v1.0.G007657, HL.SW.v1.0.G007658, HL.SW.v1.0.G007659, HL.SW.v1.0.G007671,
HL.SW.v1.0.G007675, HL.SW.v1.0.G007678, HL.SW.v1.0.G007679, HL.SW.v1.0.G007722, HL.SW.v1.0.G007725, HL.SW.v1.0.G007738, HL.SW.v1.0.G007741, HL.SW.v1.0.G007762, HL.SW.v1.0.G007772, HL.SW.v1.0.G007794, HL.SW.v1.0.G007797, HL.SW.v1.0.G007812, HL.SW.v1.0.G007813, HL.SW.v1.0.G007821, HL.SW.v1.0.G007827, HL.SW.v1.0.G007840, HL.SW.v1.0.G007844, HL.SW.v1.0.G007860, HL.SW.v1.0.G007867, HL.SW.v1.0.G007877, HL.SW.v1.0.G007882, HL.SW.v1.0.G007890, HL.SW.v1.0.G007926, HL.SW.v1.0.G007932, HL.SW.v1.0.G007956,
HL.SW.v1.0.G007958, HL.SW.v1.0.G007967, HL.SW.v1.0.G007973, HL.SW.v1.0.G007980, HL.SW.v1.0.G007992, HL.SW.v1.0.G008000, HL.SW.v1.0.G008001, HL.SW.v1.0.G008002, HL.SW.v1.0.G008006, HL.SW.v1.0.G008026, HL.SW.v1.0.G008030, HL.SW.v1.0.G008033, HL.SW.v1.0.G008038, HL.SW.v1.0.G008040, HL.SW.v1.0.G008047, HL.SW.v1.0.G008076, HL.SW.v1.0.G008078, HL.SW.v1.0.G008093, HL.SW.v1.0.G008098, HL.SW.v1.0.G008106, HL.SW.v1.0.G008132, HL.SW.v1.0.G008133, HL.SW.v1.0.G008137, HL.SW.v1.0.G008152, HL.SW.v1.0.G008154,
HL.SW.v1.0.G008170, HL.SW.v1.0.G008171, HL.SW.v1.0.G008172, HL.SW.v1.0.G008178, HL.SW.v1.0.G008184, HL.SW.v1.0.G008202, HL.SW.v1.0.G008203, HL.SW.v1.0.G008204, HL.SW.v1.0.G008222, HL.SW.v1.0.G008228, HL.SW.v1.0.G008235, HL.SW.v1.0.G008237, HL.SW.v1.0.G008238, HL.SW.v1.0.G008240, HL.SW.v1.0.G008247, HL.SW.v1.0.G008248, HL.SW.v1.0.G008252, HL.SW.v1.0.G008257, HL.SW.v1.0.G008267, HL.SW.v1.0.G008268, HL.SW.v1.0.G008274, HL.SW.v1.0.G008283, HL.SW.v1.0.G008285, HL.SW.v1.0.G008298, HL.SW.v1.0.G008304,
HL.SW.v1.0.G008306, HL.SW.v1.0.G008311, HL.SW.v1.0.G008316, HL.SW.v1.0.G008321, HL.SW.v1.0.G008323, HL.SW.v1.0.G008333, HL.SW.v1.0.G008344, HL.SW.v1.0.G008351, HL.SW.v1.0.G008371, HL.SW.v1.0.G008374, HL.SW.v1.0.G008384, HL.SW.v1.0.G008399, HL.SW.v1.0.G008401, HL.SW.v1.0.G008411, HL.SW.v1.0.G008420, HL.SW.v1.0.G008421, HL.SW.v1.0.G008445, HL.SW.v1.0.G008446, HL.SW.v1.0.G008451, HL.SW.v1.0.G008456, HL.SW.v1.0.G008465, HL.SW.v1.0.G008467, HL.SW.v1.0.G008471, HL.SW.v1.0.G008475, HL.SW.v1.0.G008478,
HL.SW.v1.0.G008483, HL.SW.v1.0.G008484, HL.SW.v1.0.G008496, HL.SW.v1.0.G008501, HL.SW.v1.0.G008510, HL.SW.v1.0.G008519, HL.SW.v1.0.G008531, HL.SW.v1.0.G008533, HL.SW.v1.0.G008534, HL.SW.v1.0.G008551, HL.SW.v1.0.G008553, HL.SW.v1.0.G008554, HL.SW.v1.0.G008556, HL.SW.v1.0.G008573, HL.SW.v1.0.G008581, HL.SW.v1.0.G008582, HL.SW.v1.0.G008583, HL.SW.v1.0.G008594, HL.SW.v1.0.G008596, HL.SW.v1.0.G008613, HL.SW.v1.0.G008635, HL.SW.v1.0.G008643, HL.SW.v1.0.G008646, HL.SW.v1.0.G008651, HL.SW.v1.0.G008657,
HL.SW.v1.0.G008659, HL.SW.v1.0.G008666, HL.SW.v1.0.G008681, HL.SW.v1.0.G008685, HL.SW.v1.0.G008690, HL.SW.v1.0.G008695, HL.SW.v1.0.G008696, HL.SW.v1.0.G008703, HL.SW.v1.0.G008706, HL.SW.v1.0.G008719, HL.SW.v1.0.G008725, HL.SW.v1.0.G008732, HL.SW.v1.0.G008733, HL.SW.v1.0.G008737, HL.SW.v1.0.G008754, HL.SW.v1.0.G008755, HL.SW.v1.0.G008759, HL.SW.v1.0.G008776, HL.SW.v1.0.G008785, HL.SW.v1.0.G008797, HL.SW.v1.0.G008799, HL.SW.v1.0.G008800, HL.SW.v1.0.G008803, HL.SW.v1.0.G008804, HL.SW.v1.0.G008816,
HL.SW.v1.0.G008823, HL.SW.v1.0.G008836, HL.SW.v1.0.G008843, HL.SW.v1.0.G008849, HL.SW.v1.0.G008851, HL.SW.v1.0.G008862, HL.SW.v1.0.G008865, HL.SW.v1.0.G008866, HL.SW.v1.0.G008870, HL.SW.v1.0.G008884, HL.SW.v1.0.G008887, HL.SW.v1.0.G008892, HL.SW.v1.0.G008897, HL.SW.v1.0.G008899, HL.SW.v1.0.G008901, HL.SW.v1.0.G008910, HL.SW.v1.0.G008911, HL.SW.v1.0.G008923, HL.SW.v1.0.G008924, HL.SW.v1.0.G008940, HL.SW.v1.0.G008941, HL.SW.v1.0.G008942, HL.SW.v1.0.G008944, HL.SW.v1.0.G008951, HL.SW.v1.0.G008961,
HL.SW.v1.0.G008964, HL.SW.v1.0.G008967, HL.SW.v1.0.G008974, HL.SW.v1.0.G008978, HL.SW.v1.0.G008979, HL.SW.v1.0.G009004, HL.SW.v1.0.G009026, HL.SW.v1.0.G009030, HL.SW.v1.0.G009053, HL.SW.v1.0.G009062, HL.SW.v1.0.G009079, HL.SW.v1.0.G009080, HL.SW.v1.0.G009083, HL.SW.v1.0.G009092, HL.SW.v1.0.G009097, HL.SW.v1.0.G009117, HL.SW.v1.0.G009125, HL.SW.v1.0.G009131, HL.SW.v1.0.G009132, HL.SW.v1.0.G009135, HL.SW.v1.0.G009137, HL.SW.v1.0.G009143, HL.SW.v1.0.G009146, HL.SW.v1.0.G009147, HL.SW.v1.0.G009150,
HL.SW.v1.0.G009151, HL.SW.v1.0.G009154, HL.SW.v1.0.G009158, HL.SW.v1.0.G009168, HL.SW.v1.0.G009172, HL.SW.v1.0.G009176, HL.SW.v1.0.G009177, HL.SW.v1.0.G009183, HL.SW.v1.0.G009196, HL.SW.v1.0.G009199, HL.SW.v1.0.G009201, HL.SW.v1.0.G009206, HL.SW.v1.0.G009213, HL.SW.v1.0.G009218, HL.SW.v1.0.G009224, HL.SW.v1.0.G009226, HL.SW.v1.0.G009233, HL.SW.v1.0.G009236, HL.SW.v1.0.G009241, HL.SW.v1.0.G009253, HL.SW.v1.0.G009270, HL.SW.v1.0.G009272, HL.SW.v1.0.G009283, HL.SW.v1.0.G009284, HL.SW.v1.0.G009298,
HL.SW.v1.0.G009304, HL.SW.v1.0.G009308, HL.SW.v1.0.G009320, HL.SW.v1.0.G009332, HL.SW.v1.0.G009337, HL.SW.v1.0.G009340, HL.SW.v1.0.G009342, HL.SW.v1.0.G009343, HL.SW.v1.0.G009349, HL.SW.v1.0.G009356, HL.SW.v1.0.G009374, HL.SW.v1.0.G009375, HL.SW.v1.0.G009385, HL.SW.v1.0.G009393, HL.SW.v1.0.G009395, HL.SW.v1.0.G009399, HL.SW.v1.0.G009400, HL.SW.v1.0.G009415, HL.SW.v1.0.G009423, HL.SW.v1.0.G009428, HL.SW.v1.0.G009438, HL.SW.v1.0.G009445, HL.SW.v1.0.G009448, HL.SW.v1.0.G009449, HL.SW.v1.0.G009450,
HL.SW.v1.0.G009460, HL.SW.v1.0.G009468, HL.SW.v1.0.G009471, HL.SW.v1.0.G009472, HL.SW.v1.0.G009478, HL.SW.v1.0.G009479, HL.SW.v1.0.G009485, HL.SW.v1.0.G009493, HL.SW.v1.0.G009494, HL.SW.v1.0.G009496, HL.SW.v1.0.G009508, HL.SW.v1.0.G009524, HL.SW.v1.0.G009530, HL.SW.v1.0.G009539, HL.SW.v1.0.G009546, HL.SW.v1.0.G009548, HL.SW.v1.0.G009551, HL.SW.v1.0.G009559, HL.SW.v1.0.G009561, HL.SW.v1.0.G009565, HL.SW.v1.0.G009567, HL.SW.v1.0.G009568, HL.SW.v1.0.G009590, HL.SW.v1.0.G009596, HL.SW.v1.0.G009609
